Arginine and proline metabolism in Marinobacter santoriniensis NKSG1
Subsystem of EMBL GEMs Marinobacter santoriniensis NKSG1, a genome-scale metabolic model of Marinobacter santoriniensis NKSG1. It holds 38 reactions and 41 genes.
The model file names no subsystems; reactions are grouped by the subsystem or pathway that their identifiers have in BiGG, VMH, KEGG or MetaCyc, so a group may be only a fragment of its pathway.

1. Acetylornithine deacetylase (ACODA), EC 3.5.1.16
   N2-Acetyl-L-ornithine + H2O => Acetate + Ornithine  (cytosol)
   Genes: WP_040886909.1

2. Ornithine carbamoyltransferase (OCBT), EC 2.1.3.3
   Carbamoyl phosphate + Ornithine <=> L-Citrulline + H+ + Phosphate  (cytosol)
   Genes: WP_008937395.1 or WP_008940073.1

3. Argininosuccinate synthase (ARGSS), EC 6.3.4.5
   L-Aspartate + ATP + L-Citrulline => AMP + N(omega)-(L-Arginino)succinate + H+ + Diphosphate  (cytosol)
   Genes: WP_008938865.1

4. Argininosuccinate lyase (ARGSL), EC 4.3.2.1
   N(omega)-(L-Arginino)succinate <=> L-Arginine + Fumarate  (cytosol)
   Genes: WP_008940541.1

5. Arginine decarboxylase (ARGDC), EC 4.1.1.19
   L-Arginine + H+ => Agmatine + CO2  (cytosol)
   Genes: WP_008940570.1

6. Agmatinase (AGMT), EC 3.5.3.11
   Agmatine + H2O => Putrescine + Urea  (cytosol)

7. Putrescine Transaminase (PTRCTA), EC 2.6.1.82
   2-Oxoglutarate + Putrescine => 4-Aminobutanal + L-Glutamate  (cytosol)

8. Aminobutyraldehyde dehydrogenase (ABUTD), EC 1.2.1.3
   4-Aminobutanal + H2O + Nicotinamide adenine dinucleotide => 4-Aminobutanoate + 2 H+ + Nicotinamide adenine dinucleotide - reduced  (cytosol)
   Genes: WP_040886989.1

9. 4-aminobutyrate transaminase (ABTA), EC 2.6.1.19
   4-Aminobutanoate + 2-Oxoglutarate => L-Glutamate + Succinic semialdehyde  (cytosol)
   Genes: WP_008939914.1 or WP_008940061.1

10. N-acetylglutamate synthase (ACGS), EC 2.3.1.1
   Acetyl-CoA + L-Glutamate => N-Acetyl-L-glutamate + Coenzyme A + H+  (cytosol)
   Genes: WP_008937206.1 or WP_008939664.1

11. Acetylglutamate kinase (ACGK), EC 2.7.2.8
   N-Acetyl-L-glutamate + ATP => N-Acetyl-L-glutamyl 5-phosphate + ADP  (cytosol)
   Genes: WP_008939667.1

12. N-acetyl-g-glutamyl-phosphate reductase (AGPR), EC 1.2.1.38
   N-Acetyl-L-glutamate 5-semialdehyde + Nicotinamide adenine dinucleotide phosphate + Phosphate <=> N-Acetyl-L-glutamyl 5-phosphate + H+ + Nicotinamide adenine dinucleotide phosphate - reduced  (cytosol)
   Genes: WP_008940645.1

13. Acetylornithine transaminase (ACOTA), EC 2.6.1.11
   N2-Acetyl-L-ornithine + 2-Oxoglutarate <=> N-Acetyl-L-glutamate 5-semialdehyde + L-Glutamate  (cytosol)
   Genes: WP_008937703.1 or WP_008939451.1 or WP_008939923.1

14. Glutamate 5-kinase (GLU5K), EC 2.7.2.11
   ATP + L-Glutamate => ADP + L-Glutamate 5-phosphate  (cytosol)
   Genes: WP_008940798.1

15. Glutamate-5-semialdehyde dehydrogenase (G5SD), EC 1.2.1.41
   L-Glutamate 5-phosphate + H+ + Nicotinamide adenine dinucleotide phosphate - reduced => L-Glutamate 5-semialdehyde + Nicotinamide adenine dinucleotide phosphate + Phosphate  (cytosol)
   Genes: WP_008937251.1

16. L-glutamate 5-semialdehyde dehydratase (spontaneous) (G5SADs)
   L-Glutamate 5-semialdehyde => 1-Pyrroline-5-carboxylate + H+ + H2O  (cytosol)
   Genes: none (spontaneous)

17. 1-pyrroline-5-carboxylate dehydrogenase (P5CD), EC 1.5.1.12
   1-Pyrroline-5-carboxylate + 2 H2O + Nicotinamide adenine dinucleotide => L-Glutamate + H+ + Nicotinamide adenine dinucleotide - reduced  (cytosol)
   Genes: WP_008939138.1

18. 2-keto-4-methylthiobutyrate transamination (UNK3), EC 2.6.1.5, 2.6.1.57
   L-Glutamate + 2-keto-4-methylthiobutyrate => 2-Oxoglutarate + L-Methionine  (cytosol)

19. Ornithine transaminase (ORNTA), EC 2.6.1.13
   2-Oxoglutarate + Ornithine => L-Glutamate + L-Glutamate 5-semialdehyde  (cytosol)
   Genes: WP_008939923.1

20. Succinylornithine transaminase (SOTA), EC 2.6.1.81
   2-Oxoglutarate + N2-Succinyl-L-ornithine => L-Glutamate + N2-Succinyl-L-glutamate 5-semialdehyde  (cytosol)
   Genes: WP_008937703.1 or WP_008939451.1

21. Succinylglutamic semialdehyde dehydrogenase (SGSAD), EC 1.2.1.71
   H2O + Nicotinamide adenine dinucleotide + N2-Succinyl-L-glutamate 5-semialdehyde => 2 H+ + Nicotinamide adenine dinucleotide - reduced + N2-Succinyl-L-glutamate  (cytosol)
   Genes: WP_008937706.1 or WP_008939448.1

22. Succinylglutamate desuccinylase (SGDS), EC 3.5.1.96
   H2O + N2-Succinyl-L-glutamate => L-Glutamate + Succinate  (cytosol)
   Genes: WP_008939446.1

23. Pyrroline-5-carboxylate reductase (P5CR), EC 1.5.1.2
   1-Pyrroline-5-carboxylate + 2 H+ + Nicotinamide adenine dinucleotide phosphate - reduced => Nicotinamide adenine dinucleotide phosphate + L-Proline  (cytosol)
   Genes: WP_040887050.1

24. Proline dehydrogenase (PROD2), EC 1.5.99.8
   Flavin adenine dinucleotide oxidized + L-Proline => 1-Pyrroline-5-carboxylate + Flavin adenine dinucleotide reduced + H+  (cytosol)
   Genes: WP_008939138.1

25. Succinate-semialdehyde dehydrogenase (NAD) (SSALx), EC 1.2.1.24
   H2O + Nicotinamide adenine dinucleotide + Succinic semialdehyde => 2 H+ + Nicotinamide adenine dinucleotide - reduced + Succinate  (cytosol)
   Genes: WP_008939913.1

26. Succinate-semialdehyde dehydrogenase (NADP) (SSALy), EC 1.2.1.79
   H2O + Nicotinamide adenine dinucleotide phosphate + Succinic semialdehyde => 2 H+ + Nicotinamide adenine dinucleotide phosphate - reduced + Succinate  (cytosol)
   Genes: WP_008939739.1 or WP_008939913.1 or WP_008940344.1

27. Spermidine synthase (SPMS), EC 2.5.1.16
   S-Adenosylmethioninamine + Putrescine => 5-Methylthioadenosine + H+ + Spermidine  (cytosol)
   Genes: WP_008940571.1

28. 5  methylthioadenosine phosphorylase (MTAP), EC 2.4.2.28
   5-Methylthioadenosine + Phosphate => Adenine + 5-Methylthio-5-deoxy-D-ribose 1-phosphate  (cytosol)
   Genes: WP_008938761.1

29. 5-methylthioribose-1-phosphate isomerase (MTRI), EC 5.3.1.23
   5-Methylthio-5-deoxy-D-ribose 1-phosphate <=> 5-Methylthio-5-deoxy-D-ribulose 1-phosphate  (cytosol)
   Genes: WP_008937910.1 or WP_008940127.1

30. 5-Methylthio-5-deoxy-D-ribulose 1-phosphate dehydratase (MDRPD), EC 4.2.1.109
   5-Methylthio-5-deoxy-D-ribulose 1-phosphate => H2O + 2,3-diketo-5-methylthio-1-phosphopentane  (cytosol)
   Genes: WP_040886663.1

31. 2 3 diketo 5 methylthio 1 phosphopentane degradation reaction (DKMPPD2)
   3 H2O + 2,3-diketo-5-methylthio-1-phosphopentane => Formate + 6 H+ + Phosphate + 2-keto-4-methylthiobutyrate  (cytosol)

32. Arginine succinyltransferase (AST), EC 2.3.1.109
   L-Arginine + Succinyl-CoA => Coenzyme A + H+ + N2-Succinyl-L-arginine  (cytosol)
   Genes: WP_008937705.1 or WP_008939449.1 or (WP_008937704.1 and WP_008939449.1)

33. Succinylarginine dihydrolase (SADH), EC 3.5.3.23
   2 H+ + 2 H2O + N2-Succinyl-L-arginine => CO2 + 2 Ammonium + N2-Succinyl-L-ornithine  (cytosol)
   Genes: WP_008939447.1 or WP_008939451.1

34. Ornithine Decarboxylase (ORNDC), EC 4.1.1.17
   H+ + Ornithine => CO2 + Putrescine  (cytosol)
   Genes: WP_008940136.1

35. Adenosylmethionine decarboxylase (ADMDC), EC 4.1.1.50
   S-Adenosyl-L-methionine + H+ => S-Adenosylmethioninamine + CO2  (cytosol)
   Genes: WP_008939658.1

36. Aminopeptidase (pro-gly) (AMPTASEPG)
   H2O + L-Prolinylglycine => Glycine + L-Proline  (cytosol)
   Genes: WP_008937679.1 or WP_008937994.1

37. Arginine decarboxylase (ARGDCpp), EC 4.1.1.19
   L-Arginine + H+ => Agmatine + CO2  (periplasm)
   Genes: WP_008940570.1

38. Carbamoyl-phosphate synthase (glutamine-hydrolysing) (CBPS), EC 6.3.5.5
   2 ATP + L-Glutamine + H2O + Bicarbonate => 2 ADP + Carbamoyl phosphate + L-Glutamate + 2 H+ + Phosphate  (cytosol)
   Genes: WP_008939486.1 or WP_040886868.1 or (WP_008939486.1 and WP_040886868.1)

Genes: WP_008939914.1, WP_008940061.1, WP_040886989.1, WP_008939667.1, WP_008937206.1, WP_008939664.1, WP_040886909.1, WP_008937703.1, WP_008939451.1, WP_008939923.1, WP_008939658.1, WP_008940645.1, WP_008937679.1, WP_008937994.1, WP_008940570.1, WP_008940541.1, WP_008938865.1, WP_008937705.1, WP_008939449.1, WP_008937704.1, WP_008939486.1, WP_040886868.1, WP_008937251.1, WP_008940798.1, WP_040886663.1, WP_008938761.1, WP_008937910.1, WP_008940127.1, WP_008937395.1, WP_008940073.1, WP_008940136.1, WP_008939138.1, WP_040887050.1, WP_008939447.1, WP_008939446.1, WP_008937706.1, WP_008939448.1, WP_008940571.1, WP_008939913.1, WP_008939739.1, WP_008940344.1